MPHOSPH6: predicted functional interactions
Reactome functional interaction network. Organism: Homo sapiens.

- MPHOSPH6 has a predicted functional interaction (classifier score) with LIN7A (0.97).